A KEGG organism pathway
Organism: Micromonas commoda (Eukaryotes > Plants > Green algae > Mamiellophyceae)
Projected from a reference pathway through KEGG orthologs, so not all of it need apply to this organism.

[Reactions]
* 1-Methylxanthine => 1-Methyluric acid. 1-Methylxanthine + H2O + Oxygen <=> 1-Methyluric acid + Hydrogen peroxide (R07942, EC 1.17.3.2). Catalysed by xanthine dehydrogenase/oxidase: MICPUN_83794.
* 1,3,7-Trimethyluric acid => 3,6,8-Trimethylallantoin. 1,3,7-Trimethyluric acid + Oxygen + 2 H2O <=> 3,6,8-Trimethylallantoin + CO2 + Hydrogen peroxide (R07981, EC 1.7.3.3). Catalysed by urate oxidase: MICPUN_64532.
* 1,7-Dimethylxanthine => 1,7-Dimethyluric acid. 1,7-Dimethylxanthine + Oxygen + H2O <=> 1,7-Dimethyluric acid + Hydrogen peroxide (R07977, EC 1.17.3.2). Catalysed by xanthine dehydrogenase/oxidase: MICPUN_83794.
* Theobromine => 3,7-Dimethyluric acid. Theobromine + H2O + Oxygen <=> 3,7-Dimethyluric acid + Hydrogen peroxide (R07978, EC 1.17.3.2). Catalysed by xanthine dehydrogenase/oxidase: MICPUN_83794.
* 7-Methylxanthine => 7-Methyluric acid. 7-Methylxanthine + Oxygen + H2O <=> 7-Methyluric acid + Hydrogen peroxide (R07979, EC 1.17.3.2). Catalysed by xanthine dehydrogenase/oxidase: MICPUN_83794.

The pathway described above: Caffeine metabolism - Micromonas commoda
KEGG pathway mis00232
Class: Metabolism > Biosynthesis of other secondary metabolites
